Pathway: Bacterial secretion system - Paenarthrobacter ureafaciens
KEGG pathway pue03070
Organism: Paenarthrobacter ureafaciens (Prokaryotes > Bacteria > Actinomycetota > Paenarthrobacter)
Derived from the reference map by orthology, which does not show that the pathway is active here.
Class: Environmental Information Processing > Membrane transport

Gram-negative bacteria secrete a wide range of proteins whose functions include biogenesis of organelles, such as pilli and flagella, nutrient acquisition, virulence, and efflux of drugs and other toxins. Six distinct secretion systems have been shown to mediate protein export through the inner and outer membranes of Gram-negative bacteria. These pathways are highly conserved throughout the Gram-negative bacterial species. In Gram-positive bacteria, secreted proteins are commonly translocated across the single membrane by the Sec pathway or the two-arginine (Tat) pathway.

Genes:
* secD (FV140_11610): protein translocase subunit SecD [K03072]
* secF (FV140_11605): protein translocase subunit SecF [K03074]
* secE (FV140_04205): preprotein translocase subunit SecE [K03073]
* secE (FV140_16190): preprotein translocase subunit SecE [K03073]
* secG (FV140_10595): preprotein translocase subunit SecG [K03075]
* secY (FV140_16000): preprotein translocase subunit SecY [K03076]
* yajC (FV140_11615): preprotein translocase subunit YajC [K03210]
* secA (FV140_14790): preprotein translocase subunit SecA [K03070; EC 7.4.2.8]
* ftsY (FV140_12875): signal recognition particle-docking protein FtsY [K03110]
* FV140_12850: signal recognition particle protein [K03106; EC 3.6.5.4]
* FV140_11045: Sec-independent protein translocase subunit TatA [K03116]
* FV140_15215: Sec-independent protein translocase TatB [K03117]
* tatC (FV140_11050): twin-arginine translocase subunit TatC [K03118]
